Organism: Mus musculus (translated from human by orthology)

Regulation collected from pathway and interaction resources:
1. Signalling regulators without a cited paper, each activates [this gene product]: Bmx [Wang]

Target: Trnau1ap
Identifier: Q80VC6
Protein name: tRNA selenocysteine 1-associated protein 1